# Galactose metabolism - Aedes aegypti (yellow fever mosquito)
KEGG pathway aag00052
Organism: Aedes aegypti (yellow fever mosquito) (Eukaryotes > Animals > Insects > Diptera)
Genes are placed on KEGG's reference pathway by orthology. The organism may not use every step.
Class: Metabolism > Carbohydrate metabolism

Galactose degradation, Leloir pathway, galactose => alpha-D-glucose-1P (module M00632, complete in this genome):
1) D-Galactose <=> alpha-D-Galactose (R10619, EC 5.1.3.3). Catalysed by aldose 1-epimerase: 5573533.
2) alpha-D-Galactose => alpha-D-Galactose 1-phosphate. ATP + alpha-D-Galactose <=> ADP + alpha-D-Galactose 1-phosphate (R01092, EC 2.7.1.6). Catalysed by galactokinase: 5576099.
3) alpha-D-Galactose 1-phosphate + UDP-glucose <=> UDP-alpha-D-galactose + D-Glucose 1-phosphate. UDP-glucose + alpha-D-Galactose 1-phosphate <=> D-Glucose 1-phosphate + UDP-alpha-D-galactose (R00955, EC 2.7.7.12). Catalysed by UDPglucose--hexose-1-phosphate uridylyltransferase: Galt (5571495).
4) UDP-alpha-D-galactose <=> UDP-glucose. UDP-glucose <=> UDP-alpha-D-galactose (R00291, EC 5.1.3.2). Catalysed by UDP-glucose 4-epimerase: 5568649, Gale (5569141).

Further reactions:
D-Galactose <=> Galactitol. D-Galactose + NADH + H+ <=> Galactitol + NAD+ (R01093, EC 1.1.1.21). Catalysed by aldehyde reductase: 5564109, 5564116, 5564118, 5564124, 5564130, 5564133, 5565864.
D-Tagatose 6-phosphate <=> D-Tagatose 1,6-bisphosphate. D-Tagatose 6-phosphate + ATP <=> D-Tagatose 1,6-bisphosphate + ADP (R03236, EC 2.7.1.11). Catalysed by 6-phosphofructokinase 1: Pfk (5568472).
D-Tagatose 6-phosphate <=> D-Tagatose 1,6-bisphosphate. CTP + D-Tagatose 6-phosphate <=> CDP + D-Tagatose 1,6-bisphosphate (R03237, EC 2.7.1.11). Catalysed by 6-phosphofructokinase 1: Pfk.
D-Tagatose 6-phosphate <=> D-Tagatose 1,6-bisphosphate. UTP + D-Tagatose 6-phosphate <=> UDP + D-Tagatose 1,6-bisphosphate (R03238, EC 2.7.1.11). Catalysed by 6-phosphofructokinase 1: Pfk.
D-Tagatose 6-phosphate <=> D-Tagatose 1,6-bisphosphate. ITP + D-Tagatose 6-phosphate <=> IDP + D-Tagatose 1,6-bisphosphate (R03239, EC 2.7.1.11). Catalysed by 6-phosphofructokinase 1: Pfk.
D-Galactose <=> Galactitol. D-Galactose + NADPH + H+ <=> Galactitol + NADP+ (R01095, EC 1.1.1.21). Catalysed by aldehyde reductase: 5564109, 5564116, 5564118, 5564124, 5564130, 5564133, 5565864.
Lactose => alpha-D-Glucose + D-Galactose. Lactose + H2O <=> alpha-D-Glucose + D-Galactose (R01678, EC 3.2.1.23). Catalysed by beta-galactosidase: 5565031, 5565066, 5565073.
alpha-D-Glucose <=> alpha-D-Glucose 6-phosphate. ATP + alpha-D-Glucose <=> ADP + alpha-D-Glucose 6-phosphate (R01786, EC 2.7.1.1). Catalysed by hexokinase: Hex-A (5571932).
alpha-D-Glucose 6-phosphate <=> alpha-D-Glucose. alpha-D-Glucose 6-phosphate + H2O <=> alpha-D-Glucose + Orthophosphate (R01788, EC 3.1.3.9). Catalysed by glucose-6-phosphatase: G6P (5564502).
Sucrose => D-Glucose + D-Fructose. Sucrose + H2O <=> D-Fructose + D-Glucose (R00801, EC 3.2.1.20). Catalysed by alpha-glucosidase: 5565449, 5565453, 5567723, 5572111, 5573490, 5573491, 5573497, 5578089; lysosomal alpha-glucosidase: 23687646.
D-Glucose 1-phosphate <=> UDP-glucose. UTP + D-Glucose 1-phosphate <=> Diphosphate + UDP-glucose (R00289, EC 2.7.7.9). Catalysed by UTP--glucose-1-phosphate uridylyltransferase: UGP (5566725).
D-Glucose 1-phosphate <=> alpha-D-Glucose 6-phosphate (R00959, EC 5.4.2.2). Catalysed by phosphoglucomutase: Pgm1 (5572750); phosphoglucomutase / phosphopentomutase: Pgm2a (5570907).

Modules complete in this genome:
Galactose degradation, Leloir pathway, galactose => alpha-D-glucose-1P (M00632)
UDP-Gal biosynthesis, Gal => UDP-Gal (M00554)
